MapMan bin: Carbohydrate metabolism > nucleotide sugar biosynthesis > UDP-D-glucuronic acid biosynthesis > UDP-D-glucose 6-dehydrogenase
Species: Trifolium pratense
Database: MapMan bin assignment (PLAZA 5.0)
Identifier: 3.13.3.1
Parent bin: Carbohydrate metabolism > nucleotide sugar biosynthesis > UDP-D-glucuronic acid biosynthesis

Genes assigned to this bin (5):
TPR.G10014 TPR.G1998 TPR.G24465 TPR.G33420 TPR.G34032
